Tyrosine metabolism - Paludihabitans sp. MB14-C6
KEGG pathway palm00350
Organism: Paludihabitans sp. MB14-C6 (Prokaryotes > Bacteria > Clostridia > Paludihabitans)
The steps and any description are KEGG's general ones. This genome's genes are matched to them by orthology.
Class: Metabolism > Amino acid metabolism

[Reactions]
L-Tyrosine <=> 3-(4-Hydroxyphenyl)pyruvate. L-Tyrosine + 2-Oxoglutarate <=> 3-(4-Hydroxyphenyl)pyruvate + L-Glutamate (R00734, EC 2.6.1.9). Catalysed by histidinol-phosphate aminotransferase: RBG61_02905.
3,4-Dihydroxyphenylethyleneglycol <=> 3,4-Dihydroxymandelaldehyde. 3,4-Dihydroxyphenylethyleneglycol + NAD+ <=> 3,4-Dihydroxymandelaldehyde + NADH + H+ (R04880, EC 1.1.1.1). Catalysed by acetaldehyde dehydrogenase / alcohol dehydrogenase: adhE (RBG61_01355).
